# Vesicle trafficking > endocytic trafficking > ESCRT-mediated sorting > ESCRT-I complex > auxiliary VPS23-interacting component SH3P2

Organism: Chenopodium quinoa
Source: MapMan bin assignment (PLAZA 5.0)

Genes assigned to this bin (1):
- LOC110705165 (SH3 domain-containing protein 2-like)

Identifier: 22.4.1.1.4
Parent bin: Vesicle trafficking > endocytic trafficking > ESCRT-mediated sorting > ESCRT-I complex
